MapMan bin: Protein biosynthesis > translation initiation > Pre-Initiation Complex (PIC) module > eIF2 Met-tRNA binding factor activity > eIF2-GDP recycling complex (eIF2B) > component eIF2B-beta
Species: Spirodela polyrhiza
Database: MapMan bin assignment (PLAZA 5.0)
Identifier: 17.4.1.2.3.2
Parent bin: Protein biosynthesis > translation initiation > Pre-Initiation Complex (PIC) module > eIF2 Met-tRNA binding factor activity > eIF2-GDP recycling complex (eIF2B)

Genes assigned to this bin (1):
- Spipo3G0056300
